A KEGG organism pathway
Organism: Trachypithecus francoisi (Francois's langur) (Eukaryotes > Animals > Mammals > Primates)
Genes are placed on KEGG's reference pathway by orthology. The organism may not use every step.

## Interactions and regulation (reference wiring, genes placed by orthology)
- Corticosterone indirectly induces expression of PNPLA2.
- PNPLA2 binds ABHD5.
- TSHB/CGA activates TSHR.
- TSHR activates 117068997 [GNAS]/117069000 [GNAS].
- 117068997 [GNAS]/117069000 [GNAS] activates ADCY1 group (ADCY1, ADCY2, ADCY3, ADCY4, ADCY5, ADCY6, ADCY7, ADCY8, ADCY9).
- ADCY1 group activates 3',5'-Cyclic AMP.
- 3',5'-Cyclic AMP activates PRKACA/PRKACB/PRKACG.
- PRKACA/PRKACB/PRKACG activates PLIN1 and LIPE by phosphorylation.
- L-Adrenaline activates ADRB1/ADRB2/ADRB3.
- ADRB1/ADRB2/ADRB3 activates 117068997 [GNAS]/117069000 [GNAS].
- L-Noradrenaline activates ADRB1/ADRB2/ADRB3.
- CIDEC binds PLIN1.
- FABP9/FABP4 binds Fatty acid.
- 3',5'-Cyclic GMP activates PRKG1/PRKG2.
- PRKG1/PRKG2 activates PLIN1 and LIPE by phosphorylation.
- INS activates INSR.
- INSR activates IRS1/IRS2/IRS4.
- INSR indirectly activates 117080651 [PLA2G16]/117081122 [PLA2G16].
- INSR indirectly represses expression of PNPLA2.
- 117080651 [PLA2G16]/117081122 [PLA2G16] activates Arachidonate.
- IRS1/IRS2/IRS4 activates PIK3CA group (PIK3CA, PIK3CB, PIK3CD, PIK3R1, PIK3R2, PIK3R3).
- PIK3CA group indirectly activates AKT1/AKT3/AKT2.
- AKT1/AKT3/AKT2 activates PDE3B.
- Adenosine activates ADORA1.
- ADORA1 activates GNAI1/GNAI3/GNAI2.
- GNAI1/GNAI3/GNAI2 inhibits ADCY1 group.
- Prostaglandin E2 activates PTGER3.
- PTGER3 activates GNAI1/GNAI3/GNAI2.
- NPY activates NPY1R.
- NPY1R activates GNAI1/GNAI3/GNAI2.

## Genes
- PTGS1 (117098720): prostaglandin G/H synthase 1 isoform X1 [K00509; EC 1.14.99.1]
- PIK3CA (117083761): phosphatidylinositol 4,5-bisphosphate 3-kinase catalytic subunit alpha isoform isoform X1 [K00922; EC 2.7.1.153]
- PIK3CB (117084122): phosphatidylinositol 4,5-bisphosphate 3-kinase catalytic subunit beta isoform [K00922; EC 2.7.1.153]
- PIK3CD (117093348): phosphatidylinositol 4,5-bisphosphate 3-kinase catalytic subunit delta isoform isoform X1 [K00922; EC 2.7.1.153]
- MGLL (117083350): monoglyceride lipase isoform X1 [K01054; EC 3.1.1.23]
- PIK3R1 (117065206): phosphatidylinositol 3-kinase regulatory subunit alpha isoform X1 [K02649]
- PIK3R2 (117075022): phosphatidylinositol 3-kinase regulatory subunit beta [K02649]
- PIK3R3 (117092662): phosphatidylinositol 3-kinase regulatory subunit gamma isoform X1 [K02649]
- ADRB1 (117066654): beta-1 adrenergic receptor [K04141]
- ADRB2 (117065575): beta-2 adrenergic receptor [K04142]
- ADRB3 (117094774): LOW QUALITY PROTEIN: beta-3 adrenergic receptor [K04143]
- NPY1R (117086077): neuropeptide Y receptor type 1 [K04204]
- TSHR (117069240): thyrotropin receptor [K04249]
- PTGER3 (117092092): prostaglandin E2 receptor EP3 subtype isoform X1 [K04260]
- ADORA1 (117076241): adenosine receptor A1 [K04265]
- PRKACA (117074523): cAMP-dependent protein kinase catalytic subunit alpha isoform X1 [K04345; EC 2.7.11.11]
- PRKACB (117092158): cAMP-dependent protein kinase catalytic subunit beta isoform X1 [K04345; EC 2.7.11.11]
- PRKACG (117098498): cAMP-dependent protein kinase catalytic subunit gamma [K04345; EC 2.7.11.11]
- AKT1 (117071286): RAC-alpha serine/threonine-protein kinase [K04456; EC 2.7.11.1]
- AKT3 (117076331): RAC-gamma serine/threonine-protein kinase isoform X1 [K04456; EC 2.7.11.1]
- AKT2 (117091956): RAC-beta serine/threonine-protein kinase isoform X1 [K04456; EC 2.7.11.1]
- INS (117081143): insulin [K04526]
- INSR (117076717): insulin receptor isoform X1 [K04527; EC 2.7.10.1]
- GNAI1 (117072581): guanine nucleotide-binding protein G(i) subunit alpha-1 [K04630]
- GNAI3 (117075132): guanine nucleotide-binding protein G(i) subunit alpha [K04630]
- GNAI2 (117081788): guanine nucleotide-binding protein G(i) subunit alpha-2 [K04630]
- 117068997: neuroendocrine secretory protein 55 [K04632]
- 117069000: guanine nucleotide-binding protein G(s) subunit alpha isoform X1 [K04632]
- NPY (117073035): pro-neuropeptide Y [K05232]
- TSHB (117075647): thyrotropin subunit beta [K05251]
- IRS2 (117063516): insulin receptor substrate 2 [K07187]
- LIPE (117075239): hormone-sensitive lipase isoform X1 [K07188; EC 3.1.1.79]
- PRKG1 (117085919): cGMP-dependent protein kinase 1 isoform X1 [K07376; EC 2.7.11.12]
- ADCY1 (117073333): adenylate cyclase type 1 isoform X1 [K08041; EC 4.6.1.1]
- ADCY2 (117064735): adenylate cyclase type 2 isoform X1 [K08042; EC 4.6.1.1]
- ADCY3 (117062665): adenylate cyclase type 3 isoform X1 [K08043; EC 4.6.1.1]
- ADCY4 (117069900): adenylate cyclase type 4 isoform X1 [K08044; EC 4.6.1.1]
- ADCY5 (117083400): adenylate cyclase type 5 [K08045; EC 4.6.1.1]
- ADCY6 (117090196): adenylate cyclase type 6 [K08046; EC 4.6.1.1]
- ADCY7 (117087765): adenylate cyclase type 7 isoform X1 [K08047; EC 4.6.1.1]
- ADCY8 (117079299): LOW QUALITY PROTEIN: adenylate cyclase type 8 [K08048; EC 4.6.1.1]
- ADCY9 (117097725): adenylate cyclase type 9 isoform X1 [K08049; EC 4.6.1.1]
- CGA (117097051): glycoprotein hormones alpha chain [K08522]
- FABP9 (117079118): fatty acid-binding protein 4, adipocyte [K08753]
- FABP4 (117079119): fatty acid-binding protein 4, adipocyte [K08753]
- PLIN1 (117070227): perilipin-1 [K08768]
- AQP7 (117099062): aquaporin-7 isoform X1 [K08771]
- PTGS2 (117074573): prostaglandin G/H synthase 2 [K11987; EC 1.14.99.1]
- NPPA (117093308): natriuretic peptides A [K12334]
- PDE3B (117081551): cGMP-inhibited 3',5'-cyclic phosphodiesterase B isoform X1 [K13296; EC 3.1.4.17]
- ABHD5 (117083981): 1-acylglycerol-3-phosphate O-acyltransferase ABHD5 isoform X1 [K13699; EC 2.3.1.51]
- IRS1 (117094439): LOW QUALITY PROTEIN: insulin receptor substrate 1 [K16172]
- PNPLA2 (117079862): patatin-like phospholipase domain-containing protein 2 [K16816; EC 3.1.1.3]
- 117080651: phospholipase A and acyltransferase 2 [K16817; EC 3.1.1.32, 3.1.1.4]
- 117081122: phospholipase A and acyltransferase 3 [K16817; EC 3.1.1.32, 3.1.1.4]
- IRS4 (117077563): LOW QUALITY PROTEIN: insulin receptor substrate 4 [K17446]
- PRKG2 (117085403): cGMP-dependent protein kinase 2 [K19477; EC 2.7.11.12]
- CIDEC (117083223): cell death activator CIDE-C [K25878]

Name of this pathway: Regulation of lipolysis in adipocytes - Trachypithecus francoisi (Francois's langur)
KEGG pathway tfn04923
Class: Organismal Systems > Endocrine system

Lipolysis in adipocytes, the hydrolysis of triacylglycerol (TAG) to release fatty acids (FAs) and glycerol for use by other organs as energy substrates, is a unique function of white adipose tissue. Lipolysis is under tight hormonal control. During fasting, catecholamines, by binding to Gs-coupled-adrenergic receptors (-AR), activate adenylate cyclase (AC) to increase cAMP and activate protein kinase A (PKA). PKA phosphorylates target protein such as hormone-sensitive lipase (HSL) and perilipin 1 (PLIN). PLIN phosphorylation is a key event in the sequential activation of TAG hydrolysis involving adipose triglyceride lipase (ATGL), HSL, and monoglyceride lipase (MGL). During the fed state, insulin, through activation of phosphodiesterase-3B (PDE-3B), inhibits catecholamine-induced lipolysis via the degradation of cAMP.
